A KEGG organism pathway
Organism: Dictyoglomus thermophilum (Prokaryotes > Bacteria > Dictyoglomota > Dictyoglomus)
Projected from a reference pathway through KEGG orthologs, so not all of it need apply to this organism.

## Reaction sequence 1
1) Acetyl-[acyl-carrier protein] + Malonyl-[acyl-carrier protein] => Acetoacetyl-[acp]. Acetyl-[acyl-carrier protein] + Malonyl-[acyl-carrier protein] <=> Acetoacetyl-[acp] + CO2 + Acyl-carrier protein (R04355, EC 2.3.1.179). Catalysed by 3-oxoacyl-[acyl-carrier-protein] synthase II: DICTH_0796.
2) Acetoacetyl-[acp] <=> (3R)-3-Hydroxybutanoyl-[acyl-carrier protein]. (3R)-3-Hydroxybutanoyl-[acyl-carrier protein] + NADP+ <=> Acetoacetyl-[acp] + NADPH + H+ (R04533, EC 1.1.1.100). Catalysed by 3-oxoacyl-[acyl-carrier protein] reductase: DICTH_0308, fabG (DICTH_0794).
3) (3R)-3-Hydroxybutanoyl-[acyl-carrier protein] <=> But-2-enoyl-[acyl-carrier protein]. (3R)-3-Hydroxybutanoyl-[acyl-carrier protein] <=> But-2-enoyl-[acyl-carrier protein] + H2O (R04428, EC 4.2.1.59). Catalysed by 3-hydroxyacyl-[acyl-carrier-protein] dehydratase: fabZ (DICTH_0663).
4) But-2-enoyl-[acyl-carrier protein] <=> Butyryl-[acp]. Butyryl-[acp] + NAD+ <=> But-2-enoyl-[acyl-carrier protein] + NADH + H+ (R04429, EC 1.3.1.9). Catalysed by enoyl-[acyl-carrier protein] reductase I: DICTH_0279. Alternatively: Butyryl-[acp] + NADP+ <=> But-2-enoyl-[acyl-carrier protein] + NADPH + H+ (R04430, EC 1.3.1.10). Catalysed by enoyl-[acyl-carrier protein] reductase I: DICTH_0279.
5) Butyryl-[acp] + Malonyl-[acyl-carrier protein] => 3-Oxohexanoyl-[acp]. Butyryl-[acp] + Malonyl-[acyl-carrier protein] <=> 3-Oxohexanoyl-[acp] + CO2 + Acyl-carrier protein (R04952, EC 2.3.1.179). Catalysed by 3-oxoacyl-[acyl-carrier-protein] synthase II: DICTH_0796.
6) 3-Oxohexanoyl-[acp] <=> (3R)-3-Hydroxyhexanoyl-[acyl-carrier protein]. (3R)-3-Hydroxyhexanoyl-[acyl-carrier protein] + NADP+ <=> 3-Oxohexanoyl-[acp] + NADPH + H+ (R04953, EC 1.1.1.100). Catalysed by 3-oxoacyl-[acyl-carrier protein] reductase: DICTH_0308, fabG.
7) (3R)-3-Hydroxyhexanoyl-[acyl-carrier protein] <=> trans-Hex-2-enoyl-[acp]. (3R)-3-Hydroxyhexanoyl-[acyl-carrier protein] <=> trans-Hex-2-enoyl-[acp] + H2O (R04954, EC 4.2.1.59). Catalysed by 3-hydroxyacyl-[acyl-carrier-protein] dehydratase: fabZ.
8) trans-Hex-2-enoyl-[acp] <=> Hexanoyl-[acp]. Hexanoyl-[acp] + NAD+ <=> trans-Hex-2-enoyl-[acp] + NADH + H+ (R04955, EC 1.3.1.9). Catalysed by enoyl-[acyl-carrier protein] reductase I: DICTH_0279. Alternatively: Hexanoyl-[acp] + NADP+ <=> trans-Hex-2-enoyl-[acp] + NADPH + H+ (R04956, EC 1.3.1.10). Catalysed by enoyl-[acyl-carrier protein] reductase I: DICTH_0279.
9) Hexanoyl-[acp] + Malonyl-[acyl-carrier protein] => 3-Oxooctanoyl-[acp]. Hexanoyl-[acp] + Malonyl-[acyl-carrier protein] <=> 3-Oxooctanoyl-[acp] + CO2 + Acyl-carrier protein (R04957, EC 2.3.1.179). Catalysed by 3-oxoacyl-[acyl-carrier-protein] synthase II: DICTH_0796.
10) 3-Oxooctanoyl-[acp] <=> (3R)-3-Hydroxyoctanoyl-[acyl-carrier protein]. (3R)-3-Hydroxyoctanoyl-[acyl-carrier protein] + NADP+ <=> 3-Oxooctanoyl-[acp] + NADPH + H+ (R04536, EC 1.1.1.100). Catalysed by 3-oxoacyl-[acyl-carrier protein] reductase: DICTH_0308, fabG.
11) (3R)-3-Hydroxyoctanoyl-[acyl-carrier protein] <=> trans-Oct-2-enoyl-[acp]. (3R)-3-Hydroxyoctanoyl-[acyl-carrier protein] <=> trans-Oct-2-enoyl-[acp] + H2O (R04537, EC 4.2.1.59). Catalysed by 3-hydroxyacyl-[acyl-carrier-protein] dehydratase: fabZ.
12) trans-Oct-2-enoyl-[acp] <=> Octanoyl-[acp]. Octanoyl-[acp] + NAD+ <=> trans-Oct-2-enoyl-[acp] + NADH + H+ (R04958, EC 1.3.1.9). Catalysed by enoyl-[acyl-carrier protein] reductase I: DICTH_0279. Alternatively: Octanoyl-[acp] + NADP+ <=> trans-Oct-2-enoyl-[acp] + NADPH + H+ (R04959, EC 1.3.1.10). Catalysed by enoyl-[acyl-carrier protein] reductase I: DICTH_0279.
13) Octanoyl-[acp] + Malonyl-[acyl-carrier protein] => 3-Oxodecanoyl-[acp]. Octanoyl-[acp] + Malonyl-[acyl-carrier protein] <=> 3-Oxodecanoyl-[acp] + CO2 + Acyl-carrier protein (R04960, EC 2.3.1.179). Catalysed by 3-oxoacyl-[acyl-carrier-protein] synthase II: DICTH_0796.
14) 3-Oxodecanoyl-[acp] <=> (3R)-3-Hydroxydecanoyl-[acyl-carrier protein]. (3R)-3-Hydroxydecanoyl-[acyl-carrier protein] + NADP+ <=> 3-Oxodecanoyl-[acp] + NADPH (R04534, EC 1.1.1.100). Catalysed by 3-oxoacyl-[acyl-carrier protein] reductase: DICTH_0308, fabG.
15) (3R)-3-Hydroxydecanoyl-[acyl-carrier protein] <=> trans-Dec-2-enoyl-[acp]. (3R)-3-Hydroxydecanoyl-[acyl-carrier protein] <=> trans-Dec-2-enoyl-[acp] + H2O (R04535, EC 4.2.1.59). Catalysed by 3-hydroxyacyl-[acyl-carrier-protein] dehydratase: fabZ.
16) trans-Dec-2-enoyl-[acp] <=> Decanoyl-[acp]. Decanoyl-[acp] + NAD+ <=> trans-Dec-2-enoyl-[acp] + NADH + H+ (R04961, EC 1.3.1.9). Catalysed by enoyl-[acyl-carrier protein] reductase I: DICTH_0279. Alternatively: Decanoyl-[acp] + NADP+ <=> trans-Dec-2-enoyl-[acp] + NADPH + H+ (R04962, EC 1.3.1.10). Catalysed by enoyl-[acyl-carrier protein] reductase I: DICTH_0279.
17) Decanoyl-[acp] + Malonyl-[acyl-carrier protein] => 3-Oxododecanoyl-[acp]. Decanoyl-[acp] + Malonyl-[acyl-carrier protein] <=> 3-Oxododecanoyl-[acp] + CO2 + Acyl-carrier protein (R04963, EC 2.3.1.179). Catalysed by 3-oxoacyl-[acyl-carrier-protein] synthase II: DICTH_0796.
18) 3-Oxododecanoyl-[acp] <=> (3R)-3-Hydroxydodecanoyl-[acyl-carrier protein]. (3R)-3-Hydroxydodecanoyl-[acyl-carrier protein] + NADP+ <=> 3-Oxododecanoyl-[acp] + NADPH + H+ (R04964, EC 1.1.1.100). Catalysed by 3-oxoacyl-[acyl-carrier protein] reductase: DICTH_0308, fabG.
19) (3R)-3-Hydroxydodecanoyl-[acyl-carrier protein] <=> trans-Dodec-2-enoyl-[acp]. (3R)-3-Hydroxydodecanoyl-[acyl-carrier protein] <=> trans-Dodec-2-enoyl-[acp] + H2O (R04965, EC 4.2.1.59). Catalysed by 3-hydroxyacyl-[acyl-carrier-protein] dehydratase: fabZ.
20) trans-Dodec-2-enoyl-[acp] <=> Dodecanoyl-[acyl-carrier protein]. Dodecanoyl-[acyl-carrier protein] + NAD+ <=> trans-Dodec-2-enoyl-[acp] + NADH + H+ (R04724, EC 1.3.1.9). Catalysed by enoyl-[acyl-carrier protein] reductase I: DICTH_0279. Alternatively: Dodecanoyl-[acyl-carrier protein] + NADP+ <=> trans-Dodec-2-enoyl-[acp] + NADPH + H+ (R04725, EC 1.3.1.10). Catalysed by enoyl-[acyl-carrier protein] reductase I: DICTH_0279.
21) Dodecanoyl-[acyl-carrier protein] + Malonyl-[acyl-carrier protein] => 3-Oxotetradecanoyl-[acp]. Dodecanoyl-[acyl-carrier protein] + Malonyl-[acyl-carrier protein] <=> 3-Oxotetradecanoyl-[acp] + CO2 + Acyl-carrier protein (R04726, EC 2.3.1.179). Catalysed by 3-oxoacyl-[acyl-carrier-protein] synthase II: DICTH_0796.
22) 3-Oxotetradecanoyl-[acp] <=> (3R)-3-Hydroxytetradecanoyl-[acyl-carrier protein]. (3R)-3-Hydroxytetradecanoyl-[acyl-carrier protein] + NADP+ <=> 3-Oxotetradecanoyl-[acp] + NADPH + H+ (R04566, EC 1.1.1.100). Catalysed by 3-oxoacyl-[acyl-carrier protein] reductase: DICTH_0308, fabG.
23) (3R)-3-Hydroxytetradecanoyl-[acyl-carrier protein] <=> trans-Tetradec-2-enoyl-[acp]. (3R)-3-Hydroxytetradecanoyl-[acyl-carrier protein] <=> trans-Tetradec-2-enoyl-[acp] + H2O (R04568, EC 4.2.1.59). Catalysed by 3-hydroxyacyl-[acyl-carrier-protein] dehydratase: fabZ.
24) trans-Tetradec-2-enoyl-[acp] <=> Tetradecanoyl-[acp]. Tetradecanoyl-[acp] + NAD+ <=> trans-Tetradec-2-enoyl-[acp] + NADH + H+ (R04966, EC 1.3.1.9). Catalysed by enoyl-[acyl-carrier protein] reductase I: DICTH_0279. Alternatively: Tetradecanoyl-[acp] + NADP+ <=> trans-Tetradec-2-enoyl-[acp] + NADPH + H+ (R04967, EC 1.3.1.10). Catalysed by enoyl-[acyl-carrier protein] reductase I: DICTH_0279.
25) Tetradecanoyl-[acp] + Malonyl-[acyl-carrier protein] => 3-Oxohexadecanoyl-[acp]. Tetradecanoyl-[acp] + Malonyl-[acyl-carrier protein] <=> 3-Oxohexadecanoyl-[acp] + CO2 + Acyl-carrier protein (R04968, EC 2.3.1.179). Catalysed by 3-oxoacyl-[acyl-carrier-protein] synthase II: DICTH_0796.
26) 3-Oxohexadecanoyl-[acp] <=> (3R)-3-Hydroxypalmitoyl-[acyl-carrier protein]. (3R)-3-Hydroxypalmitoyl-[acyl-carrier protein] + NADP+ <=> 3-Oxohexadecanoyl-[acp] + NADPH + H+ (R04543, EC 1.1.1.100). Catalysed by 3-oxoacyl-[acyl-carrier protein] reductase: DICTH_0308, fabG.
27) (3R)-3-Hydroxypalmitoyl-[acyl-carrier protein] <=> trans-Hexadec-2-enoyl-[acp]. (3R)-3-Hydroxypalmitoyl-[acyl-carrier protein] <=> trans-Hexadec-2-enoyl-[acp] + H2O (R04544, EC 4.2.1.59). Catalysed by 3-hydroxyacyl-[acyl-carrier-protein] dehydratase: fabZ.
28) trans-Hexadec-2-enoyl-[acp] <=> Hexadecanoyl-[acp]. Hexadecanoyl-[acp] + NAD+ <=> trans-Hexadec-2-enoyl-[acp] + NADH + H+ (R04969, EC 1.3.1.9). Catalysed by enoyl-[acyl-carrier protein] reductase I: DICTH_0279. Alternatively: Hexadecanoyl-[acp] + NADP+ <=> trans-Hexadec-2-enoyl-[acp] + NADPH + H+ (R04970, EC 1.3.1.10). Catalysed by enoyl-[acyl-carrier protein] reductase I: DICTH_0279.

## Reaction sequence 2 (genes listed for only part of it)
1) Acetyl-CoA <=> Malonyl-CoA. ATP + Acetyl-CoA + HCO3- <=> ADP + Orthophosphate + Malonyl-CoA (R00742, EC 6.4.1.2). Catalysed by acetyl-CoA carboxylase, biotin carboxylase subunit: accC (DICTH_0897); acetyl-CoA carboxylase carboxyl transferase subunit alpha: accA (DICTH_1281); acetyl-CoA carboxylase carboxyl transferase subunit beta: accD (DICTH_1282); acetyl-CoA carboxylase biotin carboxyl carrier protein: accB (DICTH_0896).
2) Malonyl-CoA => Malonyl-[acyl-carrier protein]. Malonyl-CoA + Acyl-carrier protein <=> CoA + Malonyl-[acyl-carrier protein] (R01626, EC 2.3.1.39). Catalysed by [acyl-carrier-protein] S-malonyltransferase: fabD (DICTH_0793).
3) From the substrate of step 1: Acetyl-CoA => Acetyl-[acyl-carrier protein]. Reaction R01624. No gene is listed for this step.
4) Acetyl-[acyl-carrier protein] + Malonyl-[acyl-carrier protein] => Acetoacetyl-[acp]. Reaction R04355 (DICTH_0796), as in step 1 of reaction sequence 1.
* Alternative to steps 3-4: Acetyl-CoA + Malonyl-[acyl-carrier protein] => Acetoacetyl-[acp]. Acetyl-CoA + Malonyl-[acyl-carrier protein] <=> Acetoacetyl-[acp] + CoA + CO2 (R10707, EC 2.3.1.180). Catalysed by 3-oxoacyl-[acyl-carrier-protein] synthase III: DICTH_0792.

## Further reactions
* Acyl-[acyl-carrier protein] + Malonyl-[acyl-carrier protein] => 3-Oxoacyl-[acyl-carrier protein]. Acyl-[acyl-carrier protein] + Malonyl-[acyl-carrier protein] <=> 3-Oxoacyl-[acyl-carrier protein] + CO2 + Acyl-carrier protein (R02768, EC 2.3.1.179). Catalysed by 3-oxoacyl-[acyl-carrier-protein] synthase II: DICTH_0796.
* 3-Oxoacyl-[acyl-carrier protein] <=> (3R)-3-Hydroxyacyl-[acyl-carrier protein]. (3R)-3-Hydroxyacyl-[acyl-carrier protein] + NADP+ <=> 3-Oxoacyl-[acyl-carrier protein] + NADPH + H+ (R02767, EC 1.1.1.100). Catalysed by 3-oxoacyl-[acyl-carrier protein] reductase: DICTH_0308, fabG.
* (3R)-3-Hydroxyacyl-[acyl-carrier protein] <=> trans-2,3-Dehydroacyl-[acyl-carrier protein]. (3R)-3-Hydroxyacyl-[acyl-carrier protein] <=> trans-2,3-Dehydroacyl-[acyl-carrier protein] + H2O (R10208, EC 4.2.1.59). Catalysed by 3-hydroxyacyl-[acyl-carrier-protein] dehydratase: fabZ.
* trans-2,3-Dehydroacyl-[acyl-carrier protein] <=> Acyl-[acyl-carrier protein]. Acyl-[acyl-carrier protein] + NAD+ <=> trans-2,3-Dehydroacyl-[acyl-carrier protein] + NADH + H+ (R01403, EC 1.3.1.9). Catalysed by enoyl-[acyl-carrier protein] reductase I: DICTH_0279.
* trans-2,3-Dehydroacyl-[acyl-carrier protein] <=> Acyl-[acyl-carrier protein]. Acyl-[acyl-carrier protein] + NADP+ <=> trans-2,3-Dehydroacyl-[acyl-carrier protein] + NADPH + H+ (R01404, EC 1.3.1.10). Catalysed by enoyl-[acyl-carrier protein] reductase I: DICTH_0279.
* Hexadecanoyl-[acp] + Malonyl-[acyl-carrier protein] => 3-Oxostearoyl-[acp]. Hexadecanoyl-[acp] + Malonyl-[acyl-carrier protein] <=> 3-Oxostearoyl-[acp] + Acyl-carrier protein + CO2 (R07762, EC 2.3.1.179). Catalysed by 3-oxoacyl-[acyl-carrier-protein] synthase II: DICTH_0796.
* 3-Oxostearoyl-[acp] <=> (3R)-3-Hydroxyoctadecanoyl-[acyl-carrier protein]. 3-Oxostearoyl-[acp] + NADPH + H+ <=> (3R)-3-Hydroxyoctadecanoyl-[acyl-carrier protein] + NADP+ (R07763, EC 1.1.1.100). Catalysed by 3-oxoacyl-[acyl-carrier protein] reductase: DICTH_0308, fabG.
* (3R)-3-Hydroxyoctadecanoyl-[acyl-carrier protein] <=> (2E)-Octadecenoyl-[acp]. (3R)-3-Hydroxyoctadecanoyl-[acyl-carrier protein] <=> (2E)-Octadecenoyl-[acp] + H2O (R07764, EC 2.3.1.-, 4.2.1.-). Catalysed by 3-hydroxyacyl-[acyl-carrier-protein] dehydratase: fabZ.
* (2E)-Octadecenoyl-[acp] <=> Octadecanoyl-[acyl-carrier protein]. (2E)-Octadecenoyl-[acp] + NADH + H+ <=> Octadecanoyl-[acyl-carrier protein] + NAD+ (R07765, EC 1.3.1.9). Catalysed by enoyl-[acyl-carrier protein] reductase I: DICTH_0279.

## Other genes on the map
* acpP (DICTH_0795): acyl carrier protein [K02078]

Name of this pathway: Fatty acid biosynthesis - Dictyoglomus thermophilum
KEGG pathway dth00061
Class: Metabolism > Lipid metabolism

## Modules complete in this genome
* Fatty acid biosynthesis, initiation (M00082)
* Fatty acid biosynthesis, elongation (M00083)
